Pathway: Biosynthesis of various plant secondary metabolites - Blautia massiliensis
KEGG pathway bmas00999
Organism: Blautia massiliensis (Prokaryotes > Bacteria > Clostridia > Blautia)
Derived from the reference map by orthology, which does not show that the pathway is active here.
Class: Metabolism > Biosynthesis of other secondary metabolites

Reactions
* L-Methionine => S-Adenosyl-L-methionine. Orthophosphate + Diphosphate + S-Adenosyl-L-methionine <=> ATP + L-Methionine + H2O (R00177, EC 2.5.1.6). Catalysed by S-adenosylmethionine synthetase: metK (LK422_08090), metK (LK422_10710), metK (LK422_16705).
* cis-beta-D-Glucosyl-2-hydroxycinnamate => cis-2-Hydroxycinnamate. cis-beta-D-Glucosyl-2-hydroxycinnamate + H2O <=> cis-2-Hydroxycinnamate + D-Glucose (R04998, EC 3.2.1.21). Catalysed by beta-glucosidase: LK422_03800, LK422_06040.
